A KEGG organism pathway
Organism: Pseudoalteromonas aliena (Prokaryotes > Bacteria > other Gammaproteobacteria > Pseudoalteromonas)
Derived from the reference map by orthology, which does not show that the pathway is active here.
Only part of this genome's gene assignments is listed here.

## Genes
- B0W48_06055: undecaprenyl-phosphate alpha-N-acetylglucosaminyl 1-phosphate transferase [K02851; EC 2.7.8.33, 2.7.8.35]
- B0W48_06075: undecaprenyl-phosphate alpha-N-acetylglucosaminyl 1-phosphate transferase [K02851; EC 2.7.8.33, 2.7.8.35]

This pathway is O-Antigen repeat unit biosynthesis - Pseudoalteromonas aliena.
KEGG pathway paln00542
Class: Metabolism > Glycan biosynthesis and metabolism
